MapMan bin: Nutrient uptake > nitrogen assimilation > nitrate assimilation
Species: Musa acuminata
Database: MapMan bin assignment (PLAZA 5.0)
Identifier: 25.1.3
Parent bin: Nutrient uptake > nitrogen assimilation
Child terms with annotated genes: Nutrient uptake > nitrogen assimilation > nitrate assimilation > nitrate reductase (3); Nutrient uptake > nitrogen assimilation > nitrate assimilation > nitrite reductase (1)

Nutrient uptake > nitrogen assimilation > nitrate assimilation > nitrate reductase (3):
Ma03_g07170, Ma08_g23850, Ma09_g14900

Nutrient uptake > nitrogen assimilation > nitrate assimilation > nitrite reductase (1):
Ma09_g14720
